MapMan bin: Protein homeostasis > ubiquitin-proteasome system > 26S proteasome > 20S core particle > alpha-type components > component alpha type-5
Species: Marchantia polymorpha
Database: MapMan bin assignment (PLAZA 5.0)
Identifier: 19.2.5.1.1.5
Parent bin: Protein homeostasis > ubiquitin-proteasome system > 26S proteasome > 20S core particle > alpha-type components

Genes assigned to this bin (2):
- Mapoly0008s0026
- Mapoly0080s0084
